Fatty acid beta-oxidation in Microbacterium enclense

Class: Lipid metabolism. Proteins placed by automatic annotation (unreviewed entries).

Member: 3-hydroxyacyl-CoA dehydrogenase (EC 1.1.1.35). Genes: SAMN05216418_3054 (A0A1G6PMX7)
  a (3S)-3-hydroxyacyl-CoA + NAD(+) = a 3-oxoacyl-CoA + NADH + H(+) [RHEA:22432]
